Glutathione biosynthesis in Pneumocystis wakefieldiae

Class: Sulfur metabolism. Proteins placed by automatic annotation (unreviewed entries).

Sub-pathway: glutathione from L-cysteine and L-glutamate
Step 1 of 2: glutamate--cysteine ligase (EC 6.3.2.2). Genes: MERGE_002680 (A0A899FN03)
  L-cysteine + L-glutamate + ATP = gamma-L-glutamyl-L-cysteine + ADP + phosphate + H(+) [RHEA:13285]
Step 2 of 2: glutathione synthase (EC 6.3.2.3). Genes: MERGE_001245 (A0A899G6F2)
  gamma-L-glutamyl-L-cysteine + glycine + ATP = glutathione + ADP + phosphate + H(+) [RHEA:13557]
